N(7)-methylguanine-tRNA biosynthesis in Mesorhizobium plurifarium

Class: tRNA modification. Proteins placed by automatic annotation (unreviewed entries).

Member: tRNA (guanine(46)-N(7))-methyltransferase (EC 2.1.1.33). Genes: trmB (MPL3356_220281, A0A090EYS5)
  guanosine(46) in tRNA + S-adenosyl-L-methionine = N(7)-methylguanosine(46) in tRNA + S-adenosyl-L-homocysteine [RHEA:42708]
